Carbohydrate-active enzymes of one genome, by CAZy family (locus or protein name [GenBank protein]).
Glycoside Hydrolases (GH) in 65 proteins; GlycosylTransferases (GT) in 34 proteins; Carbohydrate Esterases (CE) in 6 proteins; Carbohydrate-Binding Modules (CBM) in 7 proteins

GH1 (2): NQ550_07995 [UWO22207.1]; NQ550_18765 [UWO22935.1]
GH2 (3): NQ550_06490 [UWO21932.1]; NQ550_16760 [UWO19851.1]; NQ550_12005 [UWO19003.1]
GH3 (7): NQ550_06185 [UWO21877.1]; NQ550_05070 [UWO21673.1]; NQ550_18465 [UWO20172.1]; NQ550_17010 [UWO19899.1]; NQ550_14005 [UWO19354.1]; NQ550_17915 [UWO20065.1]; NQ550_17005 [UWO19898.1]
GH13 (6): NQ550_04885 [UWO21638.1]; NQ550_04875 [UWO21636.1]; NQ550_09520 [UWO22491.1]; NQ550_14155 [UWO19382.1]; NQ550_16365 [UWO19782.1]; NQ550_16215 [UWO19755.1]
GH18 (1): NQ550_04455 [UWO21570.1]
GH23 (6): NQ550_09605 [UWO22507.1]; NQ550_04075 [UWO21500.1]; NQ550_13255 [UWO19222.1]; NQ550_11480 [UWO18907.1]; NQ550_11055 [UWO18832.1]; NQ550_19765 [UWO20407.1]
GH25 (2): NQ550_14425 [UWO19435.1]; NQ550_02725 [UWO21255.1]
GH29 (2): NQ550_15975 [UWO19711.1]; NQ550_18050 [UWO20091.1]
GH31 (3): NQ550_05720 [UWO21792.1]; NQ550_20855 [UWO20601.1]; NQ550_16690 [UWO19838.1]
GH32 (4): NQ550_18700 [UWO20216.1]; NQ550_00225 [UWO20818.1]; NQ550_15945 [UWO19706.1]; NQ550_19195 [UWO20305.1]
GH36 (2): NQ550_16750 [UWO22916.1]; NQ550_16720 [UWO19844.1]
GH39 (1): NQ550_04600 [UWO21593.1]
GH42 (1): NQ550_00295 [UWO20829.1]
GH43 (2): NQ550_01030 [UWO20953.1]; NQ550_01025 [UWO20952.1]
GH51 (3): NQ550_01055 [UWO20957.1]; NQ550_01000 [UWO20947.1]; NQ550_01005 [UWO20948.1]
GH77 (2): NQ550_18170 (MalQ) [UWO20114.1]; NQ550_16360 (MalQ) [UWO19781.1]
GH94 (3): NQ550_17330 [UWO19961.1]; NQ550_14025 [UWO19358.1]; NQ550_14030 [UWO19359.1]
GH95 (1): NQ550_16005 [UWO19717.1]
GH112 (1): NQ550_13990 (GnpA) [UWO19351.1]
GH120 (2): NQ550_21565 [UWO20729.1]; NQ550_18660 [UWO20209.1]
GH127 (2): NQ550_16685 [UWO19837.1]; NQ550_01015 [UWO20950.1]
GH151 (1): NQ550_19160 [UWO20298.1]
GH172 (1): NQ550_04860 [UWO21633.1]
GH190 (1): NQ550_06315 [UWO21902.1]
GHnc (1): NQ550_13470 [UWO19257.1]
GT1 (1): NQ550_10250 [UWO22630.1]
GT2 (13): NQ550_09205 [UWO22431.1]; NQ550_08565 [UWO22309.1]; NQ550_09225 [UWO22435.1]; NQ550_02810 [UWO21271.1]; NQ550_02825 [UWO21274.1]; NQ550_02485 [UWO21209.1]; NQ550_10970 [UWO18817.1]; NQ550_17415 [UWO19976.1]; NQ550_21150 [UWO20656.1]; NQ550_02740 [UWO21258.1]; NQ550_17425 [UWO19978.1]; NQ550_14065 [UWO19366.1]; NQ550_17400 [UWO19973.1]
GT2+GT2 (3): NQ550_02785 [UWO21266.1]; NQ550_02805 [UWO21270.1]; NQ550_02790 [UWO21267.1]
GT4 (4): NQ550_11860 [UWO18976.1]; NQ550_17420 [UWO19977.1]; NQ550_17430 [UWO19979.1]; NQ550_11835 [UWO18971.1]
GT5 (2): NQ550_15875 [UWO19693.1]; NQ550_14215 (GlgA) [UWO19394.1]
GT28 (1): NQ550_01500 [UWO21042.1]
GT35 (2): NQ550_01225 (GlgP) [UWO20988.1]; NQ550_00530 [UWO20871.1]
GT51 (1): NQ550_03530 [UWO21403.1]
GT111 (1): NQ550_08325 [UWO22268.1]
GT113 (1): NQ550_08345 [UWO22272.1]
GT119 (4): NQ550_10560 [UWO22688.1]; NQ550_09030 [UWO22399.1]; NQ550_14385 [UWO19428.1]; NQ550_16945 [UWO19886.1]
GT131 (1): NQ550_08365 [UWO22835.1]
CE4 (4): NQ550_06220 [UWO21883.1]; NQ550_11290 [UWO18875.1]; NQ550_00710 [UWO20906.1]; NQ550_16810 [UWO19861.1]
CE9 (2): NQ550_21395 (NagA) [UWO20699.1]; NQ550_01070 (NagA) [UWO20960.1]
CBM34+GH13 (2): NQ550_04560 [UWO21589.1]; NQ550_18265 [UWO20133.1]
CBM48+GH13 (3): NQ550_06505 [UWO21935.1]; NQ550_00715 (GlgB) [UWO22762.1]; NQ550_11695 (GlgB) [UWO18944.1]
CBM50 (2): NQ550_00650 [UWO20895.1]; NQ550_01680 [UWO21074.1]

This is Blautia wexlerae DSM 19850.